FMN biosynthesis in Pedobacter suwonensis

Class: Cofactor biosynthesis. Proteins placed by automatic annotation (unreviewed entries).

Sub-pathway: FMN from riboflavin (ATP route)
Step 1 of 1: riboflavin kinase (EC 2.7.1.26); FAD synthase (EC 2.7.7.2). Genes: SAMN04488511_10429 (A0A1I0SX50)
  riboflavin + ATP = FMN + ADP + H(+) [RHEA:14357]
  FMN + ATP + H(+) = FAD + diphosphate [RHEA:17237]
